MapMan bin: Cell wall organisation > pectin > rhamnogalacturonan I > modification and degradation > glycosyltransferase (MUCI70)
Species: Lactuca sativa
Database: MapMan bin assignment (PLAZA 5.0)
Identifier: 21.3.2.2.5
Parent bin: Cell wall organisation > pectin > rhamnogalacturonan I > modification and degradation

Genes assigned to this bin (4):
- Lsat_1_v5_gn_1_126181
- Lsat_1_v5_gn_4_53221
- Lsat_1_v5_gn_7_105241
- Lsat_1_v5_gn_7_21361
